Organism: Lolium perenne
Source: MapMan bin assignment (PLAZA 5.0)

Genes assigned to this bin (6):
V3.Lp_chr2_0G6128, V3.Lp_chr3_0G1614, V3.Lp_chr3_0G23500, V3.Lp_chr3_0G7852, V3.Lp_chr5_0G18932, V3.Lp_chr6_0G7564

MapMan bin: RNA biosynthesis > transcriptional regulation > transcription factor (BZR)
Identifier: 15.5.37
Parent bin: RNA biosynthesis > transcriptional regulation
